Histidine metabolism - Pseudobutyrivibrio xylanivorans
KEGG pathway pxv00340
Organism: Pseudobutyrivibrio xylanivorans (Prokaryotes > Bacteria > Clostridia > Pseudobutyrivibrio)
The steps and any description are KEGG's general ones. This genome's genes are matched to them by orthology.
Class: Metabolism > Amino acid metabolism

Histidine biosynthesis, PRPP => histidine (module M00026, complete in this genome)
1) 5-Phospho-alpha-D-ribose 1-diphosphate <=> 1-(5-Phospho-D-ribosyl)-ATP. 1-(5-Phospho-D-ribosyl)-ATP + Diphosphate <=> ATP + 5-Phospho-alpha-D-ribose 1-diphosphate (R01071, EC 2.4.2.17). Catalysed by ATP phosphoribosyltransferase: FXF36_12485; ATP phosphoribosyltransferase regulatory subunit: hisZ (FXF36_12490).
2) 1-(5-Phospho-D-ribosyl)-ATP => Phosphoribosyl-AMP. 1-(5-Phospho-D-ribosyl)-ATP + H2O <=> Phosphoribosyl-AMP + Diphosphate (R04035, EC 3.6.1.31). Catalysed by phosphoribosyl-AMP cyclohydrolase / phosphoribosyl-ATP pyrophosphohydrolase: FXF36_12470.
3) Phosphoribosyl-AMP => 5-(5-Phospho-D-ribosylaminoformimino)-1-(5-phosphoribosyl)-imidazole-4-carboxamide. Phosphoribosyl-AMP + H2O <=> 5-(5-Phospho-D-ribosylaminoformimino)-1-(5-phosphoribosyl)-imidazole-4-carboxamide (R04037, EC 3.5.4.19). Catalysed by phosphoribosyl-AMP cyclohydrolase / phosphoribosyl-ATP pyrophosphohydrolase: FXF36_12470.
4) 5-(5-Phospho-D-ribosylaminoformimino)-1-(5-phosphoribosyl)-imidazole-4-carboxamide <=> N-(5'-Phospho-D-1'-ribulosylformimino)-5-amino-1-(5''-phospho-D-ribosyl)-4-imidazolecarboxamide (R04640, EC 5.3.1.16). Catalysed by phosphoribosylformimino-5-aminoimidazole carboxamide ribotide isomerase: hisA (FXF36_01850).
5) N-(5'-Phospho-D-1'-ribulosylformimino)-5-amino-1-(5''-phospho-D-ribosyl)-4-imidazolecarboxamide => D-erythro-1-(Imidazol-4-yl)glycerol 3-phosphate. N-(5'-Phospho-D-1'-ribulosylformimino)-5-amino-1-(5''-phospho-D-ribosyl)-4-imidazolecarboxamide + L-Glutamine <=> D-erythro-1-(Imidazol-4-yl)glycerol 3-phosphate + 1-(5'-Phosphoribosyl)-5-amino-4-imidazolecarboxamide + L-Glutamate (R04558, EC 4.3.2.10). Catalysed by imidazole glycerol-phosphate synthase subunit HisF: hisF (FXF36_12845); imidazole glycerol-phosphate synthase subunit HisH: hisH (FXF36_12850).
6) D-erythro-1-(Imidazol-4-yl)glycerol 3-phosphate => 3-(Imidazol-4-yl)-2-oxopropyl phosphate. D-erythro-1-(Imidazol-4-yl)glycerol 3-phosphate <=> 3-(Imidazol-4-yl)-2-oxopropyl phosphate + H2O (R03457, EC 4.2.1.19). Catalysed by imidazoleglycerol-phosphate dehydratase: hisB (FXF36_12475).
7) 3-(Imidazol-4-yl)-2-oxopropyl phosphate <=> L-Histidinol phosphate. L-Histidinol phosphate + 2-Oxoglutarate <=> 3-(Imidazol-4-yl)-2-oxopropyl phosphate + L-Glutamate (R03243, EC 2.6.1.9). Catalysed by histidinol-phosphate aminotransferase: FXF36_05895.
8) L-Histidinol phosphate => L-Histidinol. L-Histidinol phosphate + H2O <=> L-Histidinol + Orthophosphate (R03013, EC 3.1.3.15). Catalysed by histidinol-phosphatase (PHP family): FXF36_08550, FXF36_13875.
9) L-Histidinol => L-Histidinal. L-Histidinol + NAD+ <=> L-Histidinal + NADH + H+ (R03012, EC 1.1.1.23). Catalysed by histidinol dehydrogenase: hisD (FXF36_12480).
10) L-Histidinal => L-Histidine. L-Histidinal + H2O + NAD+ <=> L-Histidine + NADH + H+ (R01163, EC 1.1.1.23). Catalysed by histidinol dehydrogenase: hisD.

Modules complete in this genome
- Histidine biosynthesis, PRPP => histidine (M00026)
